EMBL GEMs Sulfitobacter pontiacus DSM 10014: Pyrimidine catabolism
Organism: Sulfitobacter pontiacus DSM 10014
3 reactions and 3 genes.
The model file names no subsystems; reactions are grouped by the subsystem or pathway that their identifiers have in BiGG, VMH, KEGG or MetaCyc, so a group may be only a fragment of its pathway.

- 5,6-dihydrouracil + H2O -> H+ + N-Carbamoyl-beta-alanine in the cytosol. Dihydropyrimidinase (5,6-dihydrouracil) (EC 3.5.2.2), encoded by AB1495_RS06555.
- 2 H+ + H2O + N-Carbamoyl-beta-alanine -> Beta-Alanine + CO2 + Ammonium in the cytosol. B-ureidopropionase (EC 3.5.1.6), encoded by AB1495_RS07825.
- 5,6-dihydrouracil + NADP+ <-> H+ + NADPH + Uracil in the cytosol. Dihydrouracil dehydrogenase (NADP) (EC 1.3.1.2), encoded by preA.